Organism: Petunia axillaris
Source: MapMan bin assignment (PLAZA 5.0)

Genes assigned to this bin (9):
Peaxi162Scf00089g01735, Peaxi162Scf01184g00135, Peaxi162Scf00628g00311, Peaxi162Scf03709g00005, Peaxi162Scf00620g00710, Peaxi162Scf00116g00083, Peaxi162Scf01147g00014, Peaxi162Scf00708g00039, Peaxi162Scf00673g00046

MapMan bin: RNA biosynthesis > transcriptional regulation > Homeobox  transcription factor superfamily > transcription factor (KNOX)
Identifier: 15.5.3.4
Parent bin: RNA biosynthesis > transcriptional regulation > Homeobox  transcription factor superfamily
